Organism: Nocardioides baekrokdamisoli. Proteins placed by automatic annotation (unreviewed entries).

Member: tRNA (guanine(46)-N(7))-methyltransferase (EC 2.1.1.33). Genes: trmB (Back2_21830, A0A3G9IHR4)
  guanosine(46) in tRNA + S-adenosyl-L-methionine = N(7)-methylguanosine(46) in tRNA + S-adenosyl-L-homocysteine [RHEA:42708]

Pathway: N(7)-methylguanine-tRNA biosynthesis (trna modification) in Nocardioides baekrokdamisoli.
